AGORA2 Clostridium boliviensis ERR171272: Starch and sucrose metabolism
Organism: Clostridium boliviensis ERR171272
24 reactions and 39 genes.

- cellobiose + H2O => 2 D-glucose in the cytosol. 1,4-beta-D-Glucan glucohydrolase (EC 3.2.1.21), encoded by ERR171272.contigs.RAST.CDS.6092 or ERR171272.contigs.RAST.CDS.786 or ERR171272.contigs.RAST.CDS.5735 or ERR171272.contigs.RAST.CDS.3367 or ERR171272.contigs.RAST.CDS.3194 or ERR171272.contigs.RAST.CDS.5734 or ERR171272.contigs.RAST.CDS.3390 or ERR171272.contigs.RAST.CDS.2290.
- H2O + alpha-Methyl-D-glucoside <=> D-glucose + methanol in the cytosol. beta-glucosidase (methyl-alpha-D-glucoside) (EC 3.2.1.21), encoded by ERR171272.contigs.RAST.CDS.786 or ERR171272.contigs.RAST.CDS.5735 or ERR171272.contigs.RAST.CDS.6092 or ERR171272.contigs.RAST.CDS.3194 or ERR171272.contigs.RAST.CDS.3390 or ERR171272.contigs.RAST.CDS.2290 or ERR171272.contigs.RAST.CDS.5734 or ERR171272.contigs.RAST.CDS.3367.
- H2O + beta-Methylglucoside <=> D-glucose + methanol in the cytosol. beta-glucosidase (EC 3.2.1.21), encoded by ERR171272.contigs.RAST.CDS.6092 or ERR171272.contigs.RAST.CDS.5735 or ERR171272.contigs.RAST.CDS.786 or ERR171272.contigs.RAST.CDS.3367 or ERR171272.contigs.RAST.CDS.3194 or ERR171272.contigs.RAST.CDS.3390 or ERR171272.contigs.RAST.CDS.5734 or ERR171272.contigs.RAST.CDS.2290.
- Maltose + phosphate <=> beta D-Glucose 1-phosphate + D-glucose in the cytosol. Maltose phosphorylase (EC 2.4.1.8), encoded by (ERR171272.contigs.RAST.CDS.3340 or ERR171272.contigs.RAST.CDS.1638 or ERR171272.contigs.RAST.CDS.4778 or ERR171272.contigs.RAST.CDS.534) and (ERR171272.contigs.RAST.CDS.534 or ERR171272.contigs.RAST.CDS.4778 or ERR171272.contigs.RAST.CDS.1638 or ERR171272.contigs.RAST.CDS.3340).
- phosphate + Trehalose <=> beta D-Glucose 1-phosphate + D-glucose in the cytosol. alpha,alpha-Trehalose:orthophosphate beta-D-glucosyltransferase (EC 2.4.1.64), encoded by (ERR171272.contigs.RAST.CDS.534 or ERR171272.contigs.RAST.CDS.4778 or ERR171272.contigs.RAST.CDS.1638 or ERR171272.contigs.RAST.CDS.3340) and (ERR171272.contigs.RAST.CDS.4778 or ERR171272.contigs.RAST.CDS.534 or ERR171272.contigs.RAST.CDS.1638 or ERR171272.contigs.RAST.CDS.3340).
- Dextrin + 5 H2O => 6 D-glucose in the cytosol. Maltodextrin glucosidase (dextrin) (EC 3.2.1.20), encoded by ERR171272.contigs.RAST.CDS.2972 or ERR171272.contigs.RAST.CDS.2944 or ERR171272.contigs.RAST.CDS.532.
- H2O + Sucrose 6-phosphate => D-Fructose + D-Glucose 6-phosphate in the cytosol. beta-fructofuranosidase (EC 3.2.1.26), encoded by ERR171272.contigs.RAST.CDS.6188 or ERR171272.contigs.RAST.CDS.6189.
- ADP alpha-D-glucoside(2-) => ADP + Glycogen + H+ in the cytosol. glycogen synthase (ADPGlc) (EC 2.4.1.21), encoded by ERR171272.contigs.RAST.CDS.1851.
- Glycogen + phosphate => D-Glucose 1-phosphate in the cytosol. glycogen phosphorylase, encoded by ERR171272.contigs.RAST.CDS.3784 or ERR171272.contigs.RAST.CDS.4704.
- CTP + D-Glucose 1-phosphate + H+ <=> CDPglucose + Diphosphate in the cytosol. Glucose-1-phosphate cytidylyltransferase (EC 2.7.7.33), encoded by ERR171272.contigs.RAST.CDS.3410.
- H2O + Isomaltose, Brachiose => 2 D-glucose in the cytosol. Isomaltose 6-alpha-D-glucanohydrolase (EC 3.2.1.10), encoded by ERR171272.contigs.RAST.CDS.532 or ERR171272.contigs.RAST.CDS.2944 or ERR171272.contigs.RAST.CDS.2972.
- H2O + Maltose 6-phosphate => D-Glucose 6-phosphate + D-glucose in the cytosol. maltose-6-phosphate hydrolase (EC 3.2.1.122), encoded by ERR171272.contigs.RAST.CDS.5297 or ERR171272.contigs.RAST.CDS.4832 or ERR171272.contigs.RAST.CDS.6087 or ERR171272.contigs.RAST.CDS.3020 or ERR171272.contigs.RAST.CDS.4416 or ERR171272.contigs.RAST.CDS.1347 or ERR171272.contigs.RAST.CDS.3060 or ERR171272.contigs.RAST.CDS.5785 or ERR171272.contigs.RAST.CDS.5462 or ERR171272.contigs.RAST.CDS.3152 or ERR171272.contigs.RAST.CDS.1285.
- H2O + alpha,alpha-Trehalose 6-phosphate => D-Glucose 6-phosphate + D-glucose in the cytosol. trehalose-6-phosphate hydrolase (EC 3.2.1.93), encoded by ERR171272.contigs.RAST.CDS.1300 or ERR171272.contigs.RAST.CDS.6023 or ERR171272.contigs.RAST.CDS.5179.
- H2O + Trehalose => 2 D-glucose in the cytosol. Alpha, Alpha-Trehalase (EC 3.2.1.28), encoded by ERR171272.contigs.RAST.CDS.533 or ERR171272.contigs.RAST.CDS.3287.
- Maltose + maltotriose => D-glucose + Maltotetraose in the cytosol. Amylomaltase (maltotriose) (EC 2.4.1.25), encoded by ERR171272.contigs.RAST.CDS.5263.
- Maltose + Maltotetraose => D-glucose + maltopentaose in the cytosol. Amylomaltase (maltotetraose) (EC 2.4.1.25), encoded by ERR171272.contigs.RAST.CDS.5263.
- Maltose + maltopentaose => D-glucose + Maltohexaose in the cytosol. Amylomaltase (maltopentaose) (EC 2.4.1.25), encoded by ERR171272.contigs.RAST.CDS.5263.
- Maltose + Maltohexaose => D-glucose + maltoheptaose in the cytosol. Amylomaltase (maltohexaose) (EC 2.4.1.25), encoded by ERR171272.contigs.RAST.CDS.5263.
- H2O + maltoheptaose => D-glucose + Maltohexaose in the cytosol. Maltodextrin glucosidase (maltoheptaose) (EC 3.2.1.1), encoded by ERR171272.contigs.RAST.CDS.532 or ERR171272.contigs.RAST.CDS.2944 or ERR171272.contigs.RAST.CDS.2972.
- H2O + Maltohexaose => D-glucose + maltopentaose in the cytosol. Maltodextrin glucosidase (maltohexaose) (EC 3.2.1.1), encoded by ERR171272.contigs.RAST.CDS.2972 or ERR171272.contigs.RAST.CDS.2944 or ERR171272.contigs.RAST.CDS.532.
- H2O + maltopentaose => D-glucose + Maltotetraose in the cytosol. Maltodextrin glucosidase (maltopentaose) (EC 3.2.1.1), encoded by ERR171272.contigs.RAST.CDS.2972 or ERR171272.contigs.RAST.CDS.2944 or ERR171272.contigs.RAST.CDS.532.
- H2O + Maltotetraose => D-glucose + maltotriose in the cytosol. Maltodextrin glucosidase (maltotetraose) (EC 3.2.1.1), encoded by ERR171272.contigs.RAST.CDS.2972 or ERR171272.contigs.RAST.CDS.532 or ERR171272.contigs.RAST.CDS.2944.
- H2O + maltotriose => D-glucose + Maltose in the cytosol. Maltodextrin Glucosidase (Maltotriose) (EC 3.2.1.20), encoded by ERR171272.contigs.RAST.CDS.532 or ERR171272.contigs.RAST.CDS.2944 or ERR171272.contigs.RAST.CDS.2972.
- H2O + Maltose => 2 D-glucose in the cytosol. Alpha-Glucosidase (EC 3.2.1.20), encoded by (ERR171272.contigs.RAST.CDS.2944 or ERR171272.contigs.RAST.CDS.532 or ERR171272.contigs.RAST.CDS.2972) or ERR171272.contigs.RAST.CDS.2627.